One subsystem of Gut microbiome atlas model msp_0342, a genome-scale metabolic model of Flavonifractor sp. 2789STDY5834931 / Clostridiales bacterium CCNA10 (metagenomic species pangenome msp_0342): 5 reactions.
The model file names no subsystems; reactions are grouped by the subsystem or pathway that their identifiers have in BiGG, VMH, KEGG or MetaCyc, so a group may be only a fragment of its pathway.

1. Phosphoenolpyruvate 2,3-phosphonomutase, EC 5.4.2.9
   Phosphoenolpyruvate => H+ + 3-Phosphonopyruvate  (cytosol)

2. CTP:choline-phosphate cytidylyltransferase, EC 2.7.7.15
   CTP + H+ + 2-Trimethylaminoethylphosphonate <=> PPi + CMP-2-trimethylaminoethylphosphonate  (cytosol)

3. (2-Aminoethyl)phosphonate:pyruvate aminotransferase, EC 2.6.1.37
   Pyruvate + Ciliatine <=> L-Alanine + Phosphonoacetaldehyde  (cytosol)

4. 2-Phosphonoacetaldehyde phosphonohydrolase, EC 3.11.1.1
   H2O + Phosphonoacetaldehyde => Phosphate + Acetaldehyde  (cytosol)

5. acetyl-CoA:demethylphosphinothricin N-acetyltransferase, EC 2.3.1.-, 2.3.1.183
   Acetyl-CoA + Demethylphosphinothricin <=> CoA + N-Adpt  (cytosol)

Subsystem: Phosphonate and phosphinate metabolism